Lipoprotein biosynthesis (N-acyl transfer) in Pandoraea nosoerga

Class: Protein modification. Proteins placed by automatic annotation (unreviewed entries).

Member: apolipoprotein N-acyltransferase (EC 2.3.1.269). Genes: lnt (PNO31109_01299, A0A5E4TCA2)
  N-terminal S-1,2-diacyl-sn-glyceryl-L-cysteinyl-[lipoprotein] + a glycerophospholipid = N-acyl-S-1,2-diacyl-sn-glyceryl-L-cysteinyl-[lipoprotein] + a 2-acyl-sn-glycero-3-phospholipid + H(+) [RHEA:48228]
